# Chromatin organisation > DNA methylation > RNA-directed DNA methylation (RdDM) pathway > RNA polymerase-V auxiliary factor (KTF1/SPT5L)

Organism: Spirodela polyrhiza
Source: MapMan bin assignment (PLAZA 5.0)

Genes assigned to this bin (1):
- Spipo3G0088300

Identifier: 12.5.1.5
Parent bin: Chromatin organisation > DNA methylation > RNA-directed DNA methylation (RdDM) pathway
